Pathway: Vitamin B6 metabolism - Pseudomonas phytophila
KEGG pathway ppao00750
Organism: Pseudomonas phytophila (Prokaryotes > Bacteria > other Gammaproteobacteria > Pseudomonas)
Genes are placed on KEGG's reference pathway by orthology. The organism may not use every step.
Class: Metabolism > Metabolism of cofactors and vitamins

Pyridoxal phosphate biosynthesis, erythrose-4P => pyridoxal-P (module M00124, complete in this genome):
1. D-Erythrose 4-phosphate <=> 4-Phospho-D-erythronate. D-Erythrose 4-phosphate + NAD+ + H2O <=> 4-Phospho-D-erythronate + NADH + H+ (R01825, EC 1.2.1.72). Catalysed by D-erythrose 4-phosphate dehydrogenase: epd (K3169_01955).
2. 4-Phospho-D-erythronate <=> 2-Oxo-3-hydroxy-4-phosphobutanoate. 4-Phospho-D-erythronate + NAD+ <=> 2-Oxo-3-hydroxy-4-phosphobutanoate + NADH + H+ (R04210, EC 1.1.1.290). Catalysed by erythronate-4-phosphate dehydrogenase: pdxB (K3169_09945).
3. 2-Oxo-3-hydroxy-4-phosphobutanoate <=> O-Phospho-4-hydroxy-L-threonine. O-Phospho-4-hydroxy-L-threonine + 2-Oxoglutarate <=> 2-Oxo-3-hydroxy-4-phosphobutanoate + L-Glutamate (R05085, EC 2.6.1.52). Catalysed by phosphoserine aminotransferase: serC (K3169_22170).
4. O-Phospho-4-hydroxy-L-threonine => 2-Amino-3-oxo-4-phosphonooxybutyrate. O-Phospho-4-hydroxy-L-threonine + NAD+ <=> 2-Amino-3-oxo-4-phosphonooxybutyrate + NADH + H+ (R05681, EC 1.1.1.262). Catalysed by 4-hydroxythreonine-4-phosphate dehydrogenase: K3169_04280, pdxA (K3169_27495).
5. 2-Amino-3-oxo-4-phosphonooxybutyrate => 3-Amino-2-oxopropyl phosphate. 2-Amino-3-oxo-4-phosphonooxybutyrate <=> 3-Amino-2-oxopropyl phosphate + CO2 (R07406, EC 1.1.1.262). Catalysed by 4-hydroxythreonine-4-phosphate dehydrogenase: K3169_04280, pdxA.
6. 3-Amino-2-oxopropyl phosphate => Pyridoxine phosphate. 3-Amino-2-oxopropyl phosphate + 1-Deoxy-D-xylulose 5-phosphate <=> Pyridoxine phosphate + Orthophosphate + 2 H2O (R05838, EC 2.6.99.2). Catalysed by pyridoxine 5-phosphate synthase: pdxJ (K3169_06640).
7. Pyridoxine phosphate => Pyridoxal phosphate. Pyridoxine phosphate + Oxygen <=> Hydrogen peroxide + Pyridoxal phosphate (R00278, EC 1.4.3.5). Catalysed by pyridoxamine 5'-phosphate oxidase: pdxH (K3169_23145).

Further reactions:
* O-Phospho-4-hydroxy-L-threonine => 4-Hydroxy-L-threonine. O-Phospho-4-hydroxy-L-threonine + H2O <=> 4-Hydroxy-L-threonine + Orthophosphate (R05086, EC 4.2.3.1). Catalysed by threonine synthase: thrC (K3169_07695).
* Pyridoxine <=> Pyridoxal. Pyridoxine + NADP+ <=> Pyridoxal + NADPH + H+ (R01708, EC 1.1.1.65). Catalysed by pyridoxine 4-dehydrogenase: K3169_10130.
* Pyridoxal => Pyridoxal phosphate. ATP + Pyridoxal <=> ADP + Pyridoxal phosphate (R00174, EC 2.7.1.35). Catalysed by pyridoxine kinase: pdxY (K3169_28880).
* Pyridoxine <=> Pyridoxal. Pyridoxine + Oxygen <=> Pyridoxal + Hydrogen peroxide (R01711, EC 1.4.3.5). Catalysed by pyridoxamine 5'-phosphate oxidase: pdxH.
* Pyridoxine => Pyridoxine phosphate. ATP + Pyridoxine <=> ADP + Pyridoxine phosphate (R01909, EC 2.7.1.35). Catalysed by pyridoxine kinase: pdxY.
* Pyridoxamine phosphate => Pyridoxal phosphate. Pyridoxamine phosphate + H2O + Oxygen <=> Pyridoxal phosphate + Ammonia + Hydrogen peroxide (R00277, EC 1.4.3.5). Catalysed by pyridoxamine 5'-phosphate oxidase: pdxH.
* Pyridoxamine <=> Pyridoxal. Pyridoxamine + H2O + Oxygen <=> Pyridoxal + Ammonia + Hydrogen peroxide (R01710, EC 1.4.3.5). Catalysed by pyridoxamine 5'-phosphate oxidase: pdxH.
* Pyridoxamine => Pyridoxamine phosphate. ATP + Pyridoxamine <=> ADP + Pyridoxamine phosphate (R02493, EC 2.7.1.35). Catalysed by pyridoxine kinase: pdxY.

Modules complete in this genome:
* Pyridoxal phosphate biosynthesis, erythrose-4P => pyridoxal-P (M00124)
